Lipid IV(A) biosynthesis in Legionella sainthelensi

Class: Glycolipid biosynthesis. Proteins placed by automatic annotation (unreviewed entries).

Sub-pathway: lipid IV(A) from (3R)-3-hydroxytetradecanoyl-[acyl-carrier-protein] and UDP-N-acetyl-alpha-D-glucosamine
Step 1 of 6: acyl-[acyl-carrier-protein]--UDP-N-acetylglucosamine O-acyltransferase (EC 2.3.1.129). Genes: lpxA (CAB17_00230, A0A2H5FGG7)
  a (3R)-hydroxyacyl-[ACP] + UDP-N-acetyl-alpha-D-glucosamine = a UDP-3-O-[(3R)-3-hydroxyacyl]-N-acetyl-alpha-D-glucosamine + holo-[ACP] [RHEA:67812]
Step 2 of 6: UDP-3-O-acyl-N-acetylglucosamine deacetylase (EC 3.5.1.108). Genes: lpxC (CAB17_00550, A0A0W0YEQ0)
  a UDP-3-O-[(3R)-3-hydroxyacyl]-N-acetyl-alpha-D-glucosamine + H2O = a UDP-3-O-[(3R)-3-hydroxyacyl]-alpha-D-glucosamine + acetate [RHEA:67816]
Step 4 of 6: UDP-2,3-diacylglucosamine diphosphatase (EC 3.6.1.54). Genes: lpxH (CAB17_14525, A0A2H5FNP9)
  UDP-2-N,3-O-bis[(3R)-3-hydroxytetradecanoyl]-alpha-D-glucosamine + H2O = 2-N,3-O-bis[(3R)-3-hydroxytetradecanoyl]-alpha-D-glucosaminyl 1-phosphate + UMP + 2 H(+) [RHEA:25213]
Step 6 of 6: tetraacyldisaccharide 4'-kinase (EC 2.7.1.130). Genes: lpxK (CAB17_09630, A0A2H5FL69)
  a lipid A disaccharide + ATP = a lipid IVA + ADP + H(+) [RHEA:67840]
